One subsystem of EMBL GEMs Dokdonia pacifica DSM 25597, a genome-scale metabolic model of Dokdonia pacifica DSM 25597: 5 reactions and 4 genes.
The model file names no subsystems; reactions are grouped by the subsystem or pathway that their identifiers have in BiGG, VMH, KEGG or MetaCyc, so a group may be only a fragment of its pathway.

- L-Alanine + H2O + Nicotinamide adenine dinucleotide -> H+ + Nicotinamide adenine dinucleotide - reduced + Ammonium + Pyruvate in the cytosol. L-alanine dehydrogenase (EC 1.4.1.1), encoded by WP_089370917.1.
- ATP + Coenzyme A + Indole 3 acetate -> AMP + Diphosphate + S-2-(indol-3-yl)acetyl-CoA in the cytosol. Phenylacetate-CoA ligase (indoleacetate), no gene assigned.
- L-Glutamate 5-semialdehyde + H2O + Nicotinamide adenine dinucleotide -> L-Glutamate + 2 H+ + Nicotinamide adenine dinucleotide - reduced in the cytosol. PUTA3 (EC 1.2.1.88), encoded by WP_089370919.1 or WP_089371865.1.
- N2-Acetyl-L-ornithine + L-Glutamate <-> N-Acetyl-L-glutamate + Ornithine in the cytosol. Ornithine transacetylase (EC 2.3.1.35), encoded by WP_089372497.1.
- L-Homoserine + O-Phospho-L-serine -> O-Phospho-L-homoserine + L-Serine in the cytosol. Phosphoserine:homoserine phosphotransferase, no gene assigned.

Genes: WP_089370917.1, WP_089372497.1, WP_089370919.1, WP_089371865.1

Subsystem: Amino Acid Metabolism